Organism: Acidipropionibacterium virtanenii. Proteins placed by automatic annotation (unreviewed entries).

Sub-pathway: UDP-N-acetyl-alpha-D-glucosamine from N-acetyl-alpha-D-glucosamine 1-phosphate
Step 1 of 1: UDP-N-acetylglucosamine diphosphorylase (EC 2.7.7.23); glucosamine-1-phosphate N-acetyltransferase (EC 2.3.1.157). Genes: glmU_2 (JS278_02329, A0A344UW23)
  N-acetyl-alpha-D-glucosamine 1-phosphate + UTP + H(+) = UDP-N-acetyl-alpha-D-glucosamine + diphosphate [RHEA:13509]
  alpha-D-glucosamine 1-phosphate + acetyl-CoA = N-acetyl-alpha-D-glucosamine 1-phosphate + CoA + H(+) [RHEA:13725]

Pathway: UDP-N-acetyl-alpha-D-glucosamine biosynthesis (nucleotide-sugar biosynthesis) in Acidipropionibacterium virtanenii.
